Organism: Lotus japonicus
Source: MapMan bin assignment (MapMan store resource 543)

Genes assigned to this bin (1):
- lotjagi4g1v0158600

MapMan bin: Cell wall organisation > hemicellulose > arabinogalactan > biosynthesis > beta-1,3-arabinofuranosyltransferase (RAY)
Identifier: 21.2.5.1.4
Parent bin: Cell wall organisation > hemicellulose > arabinogalactan > biosynthesis
